Glycolysis in Galerina marginata CBS 339.88

Class: Carbohydrate degradation. Proteins placed by automatic annotation (unreviewed entries).

Sub-pathway: D-glyceraldehyde 3-phosphate and glycerone phosphate from D-glucose
Step 1 of 4: hexokinase (EC 2.7.1.1). Genes: GALMADRAFT_246129 (A0A067T3U3)
  a D-hexose + ATP = a D-hexose 6-phosphate + ADP + H(+) [RHEA:22740]
  D-fructose + ATP = D-fructose 6-phosphate + ADP + H(+) [RHEA:16125]
Step 2 of 4: glucose-6-phosphate isomerase (EC 5.3.1.9). Genes: pgi (GALMADRAFT_258997, A0A067SID7)
  alpha-D-glucose 6-phosphate = beta-D-fructose 6-phosphate [RHEA:11816]
Step 3 of 4: 6-phosphofructokinase (EC 2.7.1.11). Genes: GALMADRAFT_247728 (A0A067SZM0)
  beta-D-fructose 6-phosphate + ATP = beta-D-fructose 1,6-bisphosphate + ADP + H(+) [RHEA:16109]
Step 4 of 4: fructose-bisphosphate aldolase (EC 4.1.2.13). Genes: GALMADRAFT_142607 (A0A067SPM9), GALMADRAFT_141387 (A0A067STU8)
  beta-D-fructose 1,6-bisphosphate = D-glyceraldehyde 3-phosphate + dihydroxyacetone phosphate [RHEA:14729]

Sub-pathway: D-glyceraldehyde 3-phosphate from glycerone phosphate
Step 1 of 1: triose-phosphate isomerase (EC 5.3.1.1). Genes: GALMADRAFT_243149 (A0A067T7Q6), GALMADRAFT_233292 (A0A067U0J3)
  D-glyceraldehyde 3-phosphate = dihydroxyacetone phosphate [RHEA:18585]

Sub-pathway: pyruvate from D-glyceraldehyde 3-phosphate
Step 1 of 5: glyceraldehyde-3-phosphate dehydrogenase (phosphorylating) (EC 1.2.1.12); glyceraldehyde-3-phosphate dehydrogenase (NAD(P)(+)) (phosphorylating) (EC 1.2.1.59). Genes: GALMADRAFT_224718 (A0A067T7K3), GALMADRAFT_245488 (A0A067TH90)
  D-glyceraldehyde 3-phosphate + phosphate + NAD(+) = (2R)-3-phospho-glyceroyl phosphate + NADH + H(+) [RHEA:10300]
Step 3 of 5: phosphoglycerate mutase (2,3-diphosphoglycerate-dependent) (EC 5.4.2.11); phosphoglycerate mutase (2,3-diphosphoglycerate-independent) (EC 5.4.2.12). Genes: GALMADRAFT_222317 (A0A067TLB4)
  (2R)-2-phosphoglycerate = (2R)-3-phosphoglycerate [RHEA:15901]
Step 4 of 5: phosphopyruvate hydratase (EC 4.2.1.11). Genes: GALMADRAFT_234429 (A0A067TZT2)
  (2R)-2-phosphoglycerate = phosphoenolpyruvate + H2O [RHEA:10164]
Step 5 of 5: pyruvate kinase (EC 2.7.1.40). Genes: GALMADRAFT_233312 (A0A067U0L1)
  pyruvate + ATP = phosphoenolpyruvate + ADP + H(+) [RHEA:18157]

Not placed at a step:
Other members. Genes: GALMADRAFT_74709 (A0A067SYF2), GALMADRAFT_235701 (A0A067TUE1), GALMADRAFT_238152 (A0A067TUL6)
